Protoporphyrin-IX biosynthesis in Astatotilapia calliptera

Class: Porphyrin-containing compound metabolism. Proteins placed by automatic annotation (unreviewed entries).

Sub-pathway: 5-aminolevulinate from glycine
Step 1 of 1: 5-aminolevulinate synthase (EC 2.3.1.37). Genes: ALAS2 (A0A3P8R0Z6)
  succinyl-CoA + glycine + H(+) = 5-aminolevulinate + CO2 + CoA [RHEA:12921]

Sub-pathway: coproporphyrinogen-III from 5-aminolevulinate
Step 1 of 4: porphobilinogen synthase (EC 4.2.1.24). Genes: ALAD (A0A3P8RI56)
  2 5-aminolevulinate = porphobilinogen + 2 H2O + H(+) [RHEA:24064]
Step 2 of 4: hydroxymethylbilane synthase (EC 2.5.1.61). Genes: ENSACLG00000018367.2 (A0A3P8QCI0)
  4 porphobilinogen + H2O = hydroxymethylbilane + 4 NH4(+) [RHEA:13185]
Step 4 of 4: uroporphyrinogen decarboxylase (EC 4.1.1.37). Genes: UROD (A0A3P8QS59)
  uroporphyrinogen III + 4 H(+) = coproporphyrinogen III + 4 CO2 [RHEA:19865]
  uroporphyrinogen I + 4 H(+) = coproporphyrinogen I + 4 CO2 [RHEA:31239]

Sub-pathway: protoporphyrinogen-IX from coproporphyrinogen-III (O2 route)
Step 1 of 1: coproporphyrinogen oxidase (EC 1.3.3.3). Genes: ENSACLG00000020122.2 (A0A3P8QJS8), ENSACLG00000027632.2 (A0A3P8RG42)
  coproporphyrinogen III + O2 + 2 H(+) = protoporphyrinogen IX + 2 CO2 + 2 H2O [RHEA:18257]

Sub-pathway: protoporphyrin-IX from protoporphyrinogen-IX
Step 1 of 1: protoporphyrinogen oxidase (EC 1.3.3.4). Genes: PPOX (A0A3P8NSE3)
  protoporphyrinogen IX + 3 O2 = protoporphyrin IX + 3 H2O2 [RHEA:25576]

Not placed at a step:
Other members. Genes: ENSACLG00000018367.2 (A0A3P8QCB4)
